# Valine, leucine and isoleucine biosynthesis - Anomalospiza imberbis (cuckoo-finch)
KEGG pathway aib00290
Organism: Anomalospiza imberbis (cuckoo-finch) (Eukaryotes > Animals > Birds > Passeriformes)
The steps and any description are KEGG's general ones. This genome's genes are matched to them by orthology.
Only part of this genome's gene assignments is listed here.
Class: Metabolism > Amino acid metabolism

[Reactions]
L-Threonine => 2-Oxobutanoate. L-Threonine <=> 2-Oxobutanoate + Ammonia (R00996, EC 4.3.1.19). Catalysed by threonine dehydratase: 137477933.
